# Valine, leucine and isoleucine degradation - Acromyrmex echinatior (Panamanian leafcutter ant)
KEGG pathway aec00280
Organism: Acromyrmex echinatior (Panamanian leafcutter ant) (Eukaryotes > Animals > Insects > Hymenoptera)
The steps and any description are KEGG's general ones. This genome's genes are matched to them by orthology.
Class: Metabolism > Amino acid metabolism

Leucine degradation, leucine => acetoacetate + acetyl-CoA (module M00036, partly present):
1. L-Leucine <=> 4-Methyl-2-oxopentanoate. L-Leucine + 2-Oxoglutarate <=> 4-Methyl-2-oxopentanoate + L-Glutamate (R01090, EC 2.6.1.42). Catalysed by branched-chain amino acid aminotransferase: Bcat (105147259).
2. 4-Methyl-2-oxopentanoate + Enzyme N6-(lipoyl)lysine => [Dihydrolipoyllysine-residue (2-methylpropanoyl)transferase] S-(3-methylbutanoyl)dihydrolipoyllysine. 4-Methyl-2-oxopentanoate + Thiamin diphosphate <=> 3-Methyl-1-hydroxybutyl-ThPP + CO2 (R07601, EC 1.2.4.4). Catalysed by 2-oxoisovalerate dehydrogenase E1 component subunit alpha: BckdhA (105145500); 2-oxoisovalerate dehydrogenase E1 component subunit beta: BckdhB (105143319). Then: 3-Methyl-1-hydroxybutyl-ThPP + Enzyme N6-(lipoyl)lysine <=> [Dihydrolipoyllysine-residue (2-methylpropanoyl)transferase] S-(3-methylbutanoyl)dihydrolipoyllysine + Thiamin diphosphate (R07602, EC 1.2.4.4). Catalysed by 2-oxoisovalerate dehydrogenase E1 component subunit alpha: BckdhA; 2-oxoisovalerate dehydrogenase E1 component subunit beta: BckdhB.
3. [Dihydrolipoyllysine-residue (2-methylpropanoyl)transferase] S-(3-methylbutanoyl)dihydrolipoyllysine => 3-Methylbutanoyl-CoA + Enzyme N6-(dihydrolipoyl)lysine. 3-Methylbutanoyl-CoA + Enzyme N6-(dihydrolipoyl)lysine <=> CoA + [Dihydrolipoyllysine-residue (2-methylpropanoyl)transferase] S-(3-methylbutanoyl)dihydrolipoyllysine (R04097, EC 2.3.1.168). Catalysed by 2-oxoisovalerate dehydrogenase E2 component (dihydrolipoyl transacylase): Dbct (105144596).
4. Enzyme N6-(dihydrolipoyl)lysine => Enzyme N6-(lipoyl)lysine. Enzyme N6-(dihydrolipoyl)lysine + NAD+ <=> Enzyme N6-(lipoyl)lysine + NADH + H+ (R07618, EC 1.8.1.4). Catalysed by dihydrolipoyl dehydrogenase: 105146605.
5. From the product of step 3: 3-Methylbutanoyl-CoA => 3-Methylcrotonyl-CoA. 3-Methylbutanoyl-CoA + FAD <=> 3-Methylcrotonyl-CoA + FADH2 (R04095, EC 1.3.8.4, 1.3.8.7). Catalysed by acyl-CoA dehydrogenase: Mcad (105145806); isovaleryl-CoA dehydrogenase: 105153481.
6. 3-Methylcrotonyl-CoA => 3-Methylglutaconyl-CoA. ATP + 3-Methylcrotonyl-CoA + HCO3- <=> ADP + Orthophosphate + 3-Methylglutaconyl-CoA (R04138, EC 6.4.1.4). Catalysed by 3-methylcrotonyl-CoA carboxylase alpha subunit: Mccc1 (105143944); 3-methylcrotonyl-CoA carboxylase beta subunit: Mccc2 (105143605).
7. 3-Methylglutaconyl-CoA <=> (S)-3-Hydroxy-3-methylglutaryl-CoA. Reaction R02085. No gene is listed for this step.
8. (S)-3-Hydroxy-3-methylglutaryl-CoA => Acetoacetate. (S)-3-Hydroxy-3-methylglutaryl-CoA <=> Acetyl-CoA + Acetoacetate (R01360, EC 4.1.3.4). Catalysed by hydroxymethylglutaryl-CoA lyase: Hmgcl (105154502).

Further reactions:
* 3-Methyl-2-oxobutanoic acid + Thiamin diphosphate => 2-Methyl-1-hydroxypropyl-ThPP. 3-Methyl-2-oxobutanoic acid + Thiamin diphosphate <=> 2-Methyl-1-hydroxypropyl-ThPP + CO2 (R07599, EC 1.2.4.4). Catalysed by 2-oxoisovalerate dehydrogenase E1 component subunit alpha: BckdhA; 2-oxoisovalerate dehydrogenase E1 component subunit beta: BckdhB.
* 2-Methyl-1-hydroxypropyl-ThPP + Enzyme N6-(lipoyl)lysine <=> [Dihydrolipoyllysine-residue (2-methylpropanoyl)transferase] S-(2-methylpropanoyl)dihydrolipoyllysine + Thiamin diphosphate (R07600, EC 1.2.4.4). Catalysed by 2-oxoisovalerate dehydrogenase E1 component subunit alpha: BckdhA; 2-oxoisovalerate dehydrogenase E1 component subunit beta: BckdhB.
* (S)-3-Methyl-2-oxopentanoic acid + Thiamin diphosphate => 2-Methyl-1-hydroxybutyl-ThPP. (S)-3-Methyl-2-oxopentanoic acid + Thiamin diphosphate <=> 2-Methyl-1-hydroxybutyl-ThPP + CO2 (R07603, EC 1.2.4.4). Catalysed by 2-oxoisovalerate dehydrogenase E1 component subunit alpha: BckdhA; 2-oxoisovalerate dehydrogenase E1 component subunit beta: BckdhB.
* Enzyme N6-(lipoyl)lysine + 2-Methyl-1-hydroxybutyl-ThPP => [Dihydrolipoyllysine-residue (2-methylpropanoyl)transferase] S-(2-methylbutanoyl)dihydrolipoyllysine + Thiamin diphosphate. 2-Methyl-1-hydroxybutyl-ThPP + Enzyme N6-(lipoyl)lysine <=> [Dihydrolipoyllysine-residue (2-methylpropanoyl)transferase] S-(2-methylbutanoyl)dihydrolipoyllysine + Thiamin diphosphate (R07604, EC 1.2.4.4). Catalysed by 2-oxoisovalerate dehydrogenase E1 component subunit alpha: BckdhA; 2-oxoisovalerate dehydrogenase E1 component subunit beta: BckdhB.
* [Dihydrolipoyllysine-residue (2-methylpropanoyl)transferase] S-(2-methylbutanoyl)dihydrolipoyllysine => (S)-2-Methylbutanoyl-CoA + Enzyme N6-(dihydrolipoyl)lysine. (S)-2-Methylbutanoyl-CoA + Enzyme N6-(dihydrolipoyl)lysine <=> CoA + [Dihydrolipoyllysine-residue (2-methylpropanoyl)transferase] S-(2-methylbutanoyl)dihydrolipoyllysine (R03174, EC 2.3.1.168). Catalysed by 2-oxoisovalerate dehydrogenase E2 component (dihydrolipoyl transacylase): Dbct.
* (S)-2-Methylbutanoyl-CoA => 2-Methylbut-2-enoyl-CoA. (S)-2-Methylbutanoyl-CoA + Acceptor <=> 2-Methylbut-2-enoyl-CoA + Reduced acceptor (R03172, EC 1.3.8.1, 1.3.8.5, 1.3.8.7). Catalysed by butyryl-CoA dehydrogenase: Arc42 (105153957); acyl-CoA dehydrogenase: Mcad; short-chain 2-methylacyl-CoA dehydrogenase: 105143927.
* 2-Methylbut-2-enoyl-CoA => (2S,3S)-3-Hydroxy-2-methylbutanoyl-CoA. (2S,3S)-3-Hydroxy-2-methylbutanoyl-CoA <=> 2-Methylbut-2-enoyl-CoA + H2O (R04204, EC 4.2.1.17). Catalysed by enoyl-CoA hydratase: Echs1 (105149968); enoyl-CoA hydratase / long-chain 3-hydroxyacyl-CoA dehydrogenase: Mtpalpha (105152057).
* (2S,3S)-3-Hydroxy-2-methylbutanoyl-CoA <=> 2-Methylacetoacetyl-CoA. (2S,3S)-3-Hydroxy-2-methylbutanoyl-CoA + NAD+ <=> 2-Methylacetoacetyl-CoA + NADH + H+ (R04203, EC 1.1.1.178, 1.1.1.35). Catalysed by 3-hydroxyacyl-CoA dehydrogenase / 3-hydroxy-2-methylbutyryl-CoA dehydrogenase: 105144619, scu (105147099).
* 2-Methylacetoacetyl-CoA => Propanoyl-CoA + Acetyl-CoA. Propanoyl-CoA + Acetyl-CoA <=> CoA + 2-Methylacetoacetyl-CoA (R00927, EC 2.3.1.16). Catalysed by acetyl-CoA acyltransferase 2: yip2 (105155078); acetyl-CoA acyltransferase: Mtpbeta (105152757).
* Acetyl-CoA <=> Acetoacetyl-CoA. 2 Acetyl-CoA <=> CoA + Acetoacetyl-CoA (R00238, EC 2.3.1.16, 2.3.1.9). Catalysed by acetyl-CoA C-acetyltransferase: Acat2 (105146432), Acat1 (105148031); acetyl-CoA acyltransferase 2: yip2; acetyl-CoA acyltransferase: Mtpbeta.
* Acetyl-CoA + Acetoacetyl-CoA => (S)-3-Hydroxy-3-methylglutaryl-CoA. (S)-3-Hydroxy-3-methylglutaryl-CoA + CoA <=> Acetyl-CoA + H2O + Acetoacetyl-CoA (R01978, EC 2.3.3.10). Catalysed by hydroxymethylglutaryl-CoA synthase: Hmgs (105152245).
* [Dihydrolipoyllysine-residue (2-methylpropanoyl)transferase] S-(2-methylpropanoyl)dihydrolipoyllysine => 2-Methylpropanoyl-CoA + Enzyme N6-(dihydrolipoyl)lysine. 2-Methylpropanoyl-CoA + Enzyme N6-(dihydrolipoyl)lysine <=> CoA + [Dihydrolipoyllysine-residue (2-methylpropanoyl)transferase] S-(2-methylpropanoyl)dihydrolipoyllysine (R02662, EC 2.3.1.168). Catalysed by 2-oxoisovalerate dehydrogenase E2 component (dihydrolipoyl transacylase): Dbct.
* 2-Methylpropanoyl-CoA => 2-Methylprop-2-enoyl-CoA. 2-Methylpropanoyl-CoA + Acceptor <=> 2-Methylprop-2-enoyl-CoA + Reduced acceptor (R02661, EC 1.3.8.1, 1.3.8.5, 1.3.8.7). Catalysed by butyryl-CoA dehydrogenase: Arc42; acyl-CoA dehydrogenase: Mcad; short-chain 2-methylacyl-CoA dehydrogenase: 105143927.
* 2-Methylprop-2-enoyl-CoA => (S)-3-Hydroxyisobutyryl-CoA. 2-Methylprop-2-enoyl-CoA + H2O <=> (S)-3-Hydroxyisobutyryl-CoA (R04224, EC 4.2.1.17). Catalysed by enoyl-CoA hydratase: Echs1; enoyl-CoA hydratase / long-chain 3-hydroxyacyl-CoA dehydrogenase: Mtpalpha.
* (S)-3-Hydroxyisobutyryl-CoA => (S)-3-Hydroxyisobutyrate. (S)-3-Hydroxyisobutyryl-CoA + H2O <=> CoA + (S)-3-Hydroxyisobutyrate (R05064, EC 3.1.2.4). Catalysed by 3-hydroxyisobutyryl-CoA hydrolase: 105143970, 105143942, 105143943.
* (S)-3-Hydroxyisobutyrate <=> (S)-Methylmalonate semialdehyde. (S)-3-Hydroxyisobutyrate + NAD+ <=> (S)-Methylmalonate semialdehyde + NADH + H+ (R05066, EC 1.1.1.31). Catalysed by 3-hydroxyisobutyrate/3-hydroxypropionate dehydrogenase: 105148657.
* (S)-Methylmalonate semialdehyde => Methylmalonate. (S)-Methylmalonate semialdehyde + NAD+ + H2O <=> Methylmalonate + NADH + H+ (R03869, EC 1.2.1.3). Catalysed by aldehyde dehydrogenase (NAD+): 105147180, Aldh (105148298); aldehyde dehydrogenase family 7 member A1: Aldh7A1 (105151044).
* 3-Methylcrotonyl-CoA <=> 3-Hydroxyisovaleryl-CoA. 3-Hydroxyisovaleryl-CoA <=> 3-Methylcrotonyl-CoA + H2O (R04137, EC 4.2.1.17). Catalysed by enoyl-CoA hydratase: Echs1; enoyl-CoA hydratase / long-chain 3-hydroxyacyl-CoA dehydrogenase: Mtpalpha.
* Acetoacetate <=> Acetoacetyl-CoA. Succinyl-CoA + Acetoacetate <=> Succinate + Acetoacetyl-CoA (R00410, EC 2.8.3.5). Catalysed by 3-oxoacid CoA-transferase: SCOT (105148278).
* L-Valine <=> 3-Methyl-2-oxobutanoic acid. L-Valine + 2-Oxoglutarate <=> 3-Methyl-2-oxobutanoic acid + L-Glutamate (R01214, EC 2.6.1.42). Catalysed by branched-chain amino acid aminotransferase: Bcat.
* 2-Methyl-3-oxopropanoate => Propanoyl-CoA. 2-Methyl-3-oxopropanoate + CoA + NAD+ <=> Propanoyl-CoA + CO2 + NADH + H+ (R00922, EC 1.2.1.27). Catalysed by malonate-semialdehyde dehydrogenase (acetylating) / methylmalonate-semialdehyde dehydrogenase: 105148927.
* L-Isoleucine <=> (S)-3-Methyl-2-oxopentanoic acid. L-Isoleucine + 2-Oxoglutarate <=> (S)-3-Methyl-2-oxopentanoic acid + L-Glutamate (R02199, EC 2.6.1.42). Catalysed by branched-chain amino acid aminotransferase: Bcat.
* L-3-Aminoisobutanoate <=> (S)-Methylmalonate semialdehyde. L-3-Aminoisobutanoate + 2-Oxoglutarate <=> (S)-Methylmalonate semialdehyde + L-Glutamate (R04188, EC 2.6.1.22). Catalysed by 4-aminobutyrate aminotransferase / (S)-3-amino-2-methylpropionate transaminase: Gabat (105144272).
